# Vitamin B6 metabolism - Erythrobacter litoralis DSM 8509
KEGG pathway elq00750
Organism: Erythrobacter litoralis DSM 8509 (Prokaryotes > Bacteria > Alphaproteobacteria > Erythrobacter)
Projected from a reference pathway through KEGG orthologs, so not all of it need apply to this organism.
Class: Metabolism > Metabolism of cofactors and vitamins

Pyridoxal phosphate biosynthesis, erythrose-4P => pyridoxal-P (module M00124, partly present)
(1) D-Erythrose 4-phosphate <=> 4-Phospho-D-erythronate. Reaction R01825. No gene is listed for this step.
(2) 4-Phospho-D-erythronate <=> 2-Oxo-3-hydroxy-4-phosphobutanoate. Reaction R04210. No gene is listed for this step.
(3) 2-Oxo-3-hydroxy-4-phosphobutanoate <=> O-Phospho-4-hydroxy-L-threonine. O-Phospho-4-hydroxy-L-threonine + 2-Oxoglutarate <=> 2-Oxo-3-hydroxy-4-phosphobutanoate + L-Glutamate (R05085, EC 2.6.1.52). Catalysed by phosphoserine aminotransferase: Ga0102493_11131.
(4) O-Phospho-4-hydroxy-L-threonine => 2-Amino-3-oxo-4-phosphonooxybutyrate. O-Phospho-4-hydroxy-L-threonine + NAD+ <=> 2-Amino-3-oxo-4-phosphonooxybutyrate + NADH + H+ (R05681, EC 1.1.1.262). Catalysed by 4-hydroxythreonine-4-phosphate dehydrogenase: Ga0102493_111997.
(5) 2-Amino-3-oxo-4-phosphonooxybutyrate => 3-Amino-2-oxopropyl phosphate. 2-Amino-3-oxo-4-phosphonooxybutyrate <=> 3-Amino-2-oxopropyl phosphate + CO2 (R07406, EC 1.1.1.262). Catalysed by 4-hydroxythreonine-4-phosphate dehydrogenase: Ga0102493_111997.
(6) 3-Amino-2-oxopropyl phosphate => Pyridoxine phosphate. 3-Amino-2-oxopropyl phosphate + 1-Deoxy-D-xylulose 5-phosphate <=> Pyridoxine phosphate + Orthophosphate + 2 H2O (R05838, EC 2.6.99.2). Catalysed by pyridoxine 5-phosphate synthase: Ga0102493_113091.
(7) Pyridoxine phosphate => Pyridoxal phosphate. Pyridoxine phosphate + Oxygen <=> Hydrogen peroxide + Pyridoxal phosphate (R00278, EC 1.4.3.5). Catalysed by pyridoxamine 5'-phosphate oxidase: Ga0102493_111027, Ga0102493_113042.

Further reactions
O-Phospho-4-hydroxy-L-threonine => 4-Hydroxy-L-threonine. O-Phospho-4-hydroxy-L-threonine + H2O <=> 4-Hydroxy-L-threonine + Orthophosphate (R05086, EC 4.2.3.1). Catalysed by threonine synthase: Ga0102493_113081.
Pyridoxine <=> Pyridoxal. Pyridoxine + Oxygen <=> Pyridoxal + Hydrogen peroxide (R01711, EC 1.4.3.5). Catalysed by pyridoxamine 5'-phosphate oxidase: Ga0102493_111027, Ga0102493_113042.
Pyridoxamine phosphate => Pyridoxal phosphate. Pyridoxamine phosphate + H2O + Oxygen <=> Pyridoxal phosphate + Ammonia + Hydrogen peroxide (R00277, EC 1.4.3.5). Catalysed by pyridoxamine 5'-phosphate oxidase: Ga0102493_111027, Ga0102493_113042.
Pyridoxamine <=> Pyridoxal. Pyridoxamine + H2O + Oxygen <=> Pyridoxal + Ammonia + Hydrogen peroxide (R01710, EC 1.4.3.5). Catalysed by pyridoxamine 5'-phosphate oxidase: Ga0102493_111027, Ga0102493_113042.
